Organism: Celeribacter halophilus. Proteins placed by automatic annotation (unreviewed entries).

Other members. Genes: SAMN04488138_11183 (A0A1I3UH32)

Pathway: osmoregulated periplasmic glucan (OPG) biosynthesis (glycan metabolism) in Celeribacter halophilus.
